Target: GINM1
Organism: Homo sapiens
Evidence: text mining, prediction, high-throughput screens or automatic expansion of pathway diagrams; not curated as such by hand
Identifier: Q9NU53
Protein name: Glycoprotein integral membrane protein 1

Text-mined or predicted regulation:
- Transcription factors without a cited paper, each regulates transcription of GINM1: CTCF, FOS, GATA2, STAT1, TFAP2C, ZNF263 [PAZAR, DoRothEA confidence D]; E2F4 [RegNetwork, TRED, DoRothEA confidence D]; SP4 [ReMap, DoRothEA confidence D]

Intercellular roles and location: cell surface, intracellular, plasma membrane transmembrane, transmembrane, transmembrane predicted